Organism: Fusarium pseudocircinatum. Proteins placed by automatic annotation (unreviewed entries).

Sub-pathway: XMP from IMP
Step 1 of 1: IMP dehydrogenase (EC 1.1.1.205). Genes: FPCIR_7502 (A0A8H5LAI9)
  IMP + NAD(+) + H2O = XMP + NADH + H(+) [RHEA:11708]

Pathway: XMP biosynthesis via de novo pathway (purine metabolism) in Fusarium pseudocircinatum.
